Menaquinone biosynthesis in Paenibacillus taihuensis

Class: Quinol/quinone metabolism. Proteins placed by automatic annotation (unreviewed entries).

Sub-pathway: menaquinol from 1,4-dihydroxy-2-naphthoate
Step 2 of 2: demethylmenaquinone methyltransferase (EC 2.1.1.163). Genes: menG (A8990_10165, A0A3D9SNX9)
  a 2-demethylmenaquinol + S-adenosyl-L-methionine = a menaquinol + S-adenosyl-L-homocysteine + H(+) [RHEA:42640]

Not placed at a step:
Member: futalosine hydrolase (EC 3.2.2.26). Genes: mqnB (A8990_10511, A0A3D9SBQ0)
  futalosine + H2O = dehypoxanthine futalosine + hypoxanthine [RHEA:25904]
Member: aminodeoxyfutalosine synthase (EC 2.5.1.120). Genes: mqnE (A8990_103204, A0A3D9SE80)
  3-[(1-carboxyvinyl)-oxy]benzoate + S-adenosyl-L-methionine + H2O = 6-amino-6-deoxyfutalosine + hydrogencarbonate + L-methionine + H(+) [RHEA:33075]
Member: cyclic dehypoxanthinyl futalosine synthase (EC 1.21.98.1). Genes: mqnC (A8990_15436, A0A3D9Q3S6)
  dehypoxanthine futalosine + S-adenosyl-L-methionine = cyclic dehypoxanthinylfutalosinate + 5'-deoxyadenosine + L-methionine + H(+) [RHEA:33083]
Member: 5,8-dihydroxy-2-naphthoate synthase (EC 4.1.99.29). Genes: mqnD (A8990_10510, A0A3D9SNN7)
  cyclic dehypoxanthinylfutalosinate = 1,4-dihydroxy-6-naphthoate + dihydroxyacetone [RHEA:33087]
Member: chorismate dehydratase (EC 4.2.1.151). Genes: mqnA (A8990_10168, A0A3D9SF67)
  chorismate = 3-[(1-carboxyvinyl)-oxy]benzoate + H2O [RHEA:40051]
